Valine, leucine and isoleucine degradation - Dickeya poaceiphila
KEGG pathway dic00280
Organism: Dickeya poaceiphila (Prokaryotes > Bacteria > Enterobacteria > Dickeya)
The steps and any description are KEGG's general ones. This genome's genes are matched to them by orthology.
Class: Metabolism > Amino acid metabolism

Reactions
L-Leucine <=> 4-Methyl-2-oxopentanoate. L-Leucine + 2-Oxoglutarate <=> 4-Methyl-2-oxopentanoate + L-Glutamate (R01090, EC 2.6.1.42). Catalysed by branched-chain amino acid aminotransferase: ilvE (Dpoa569_000238).
Enzyme N6-(dihydrolipoyl)lysine => Enzyme N6-(lipoyl)lysine. Enzyme N6-(dihydrolipoyl)lysine + NAD+ <=> Enzyme N6-(lipoyl)lysine + NADH + H+ (R07618, EC 1.8.1.4). Catalysed by dihydrolipoyl dehydrogenase: lpdA (Dpoa569_000629).
3-Methylbutanoyl-CoA => 3-Methylcrotonyl-CoA. 3-Methylbutanoyl-CoA + FAD <=> 3-Methylcrotonyl-CoA + FADH2 (R04095, EC 1.3.8.7). Catalysed by acyl-CoA dehydrogenase: Dpoa569_003811, Dpoa569_003520.
(S)-2-Methylbutanoyl-CoA => 2-Methylbut-2-enoyl-CoA. (S)-2-Methylbutanoyl-CoA + Acceptor <=> 2-Methylbut-2-enoyl-CoA + Reduced acceptor (R03172, EC 1.3.8.7). Catalysed by acyl-CoA dehydrogenase: Dpoa569_003811, Dpoa569_003520.
2-Methylbut-2-enoyl-CoA => (2S,3S)-3-Hydroxy-2-methylbutanoyl-CoA. (2S,3S)-3-Hydroxy-2-methylbutanoyl-CoA <=> 2-Methylbut-2-enoyl-CoA + H2O (R04204, EC 4.2.1.17). Catalysed by 3-hydroxyacyl-CoA dehydrogenase / enoyl-CoA hydratase / 3-hydroxybutyryl-CoA epimerase: fadJ (Dpoa569_001094); 3-hydroxyacyl-CoA dehydrogenase / enoyl-CoA hydratase / 3-hydroxybutyryl-CoA epimerase / enoyl-CoA isomerase: fadB (Dpoa569_003719).
(2S,3S)-3-Hydroxy-2-methylbutanoyl-CoA <=> 2-Methylacetoacetyl-CoA. (2S,3S)-3-Hydroxy-2-methylbutanoyl-CoA + NAD+ <=> 2-Methylacetoacetyl-CoA + NADH + H+ (R04203, EC 1.1.1.35). Catalysed by 3-hydroxyacyl-CoA dehydrogenase / enoyl-CoA hydratase / 3-hydroxybutyryl-CoA epimerase: fadJ; 3-hydroxyacyl-CoA dehydrogenase / enoyl-CoA hydratase / 3-hydroxybutyryl-CoA epimerase / enoyl-CoA isomerase: fadB.
2-Methylacetoacetyl-CoA => Propanoyl-CoA + Acetyl-CoA. Propanoyl-CoA + Acetyl-CoA <=> CoA + 2-Methylacetoacetyl-CoA (R00927, EC 2.3.1.16). Catalysed by acetyl-CoA acyltransferase: fadI (Dpoa569_001093), fadA (Dpoa569_003720).
Acetyl-CoA <=> Acetoacetyl-CoA. 2 Acetyl-CoA <=> CoA + Acetoacetyl-CoA (R00238, EC 2.3.1.16). Catalysed by acetyl-CoA acyltransferase: fadI, fadA.
2-Methylpropanoyl-CoA => 2-Methylprop-2-enoyl-CoA. 2-Methylpropanoyl-CoA + Acceptor <=> 2-Methylprop-2-enoyl-CoA + Reduced acceptor (R02661, EC 1.3.8.7). Catalysed by acyl-CoA dehydrogenase: Dpoa569_003811, Dpoa569_003520.
2-Methylprop-2-enoyl-CoA => (S)-3-Hydroxyisobutyryl-CoA. 2-Methylprop-2-enoyl-CoA + H2O <=> (S)-3-Hydroxyisobutyryl-CoA (R04224, EC 4.2.1.17). Catalysed by 3-hydroxyacyl-CoA dehydrogenase / enoyl-CoA hydratase / 3-hydroxybutyryl-CoA epimerase: fadJ; 3-hydroxyacyl-CoA dehydrogenase / enoyl-CoA hydratase / 3-hydroxybutyryl-CoA epimerase / enoyl-CoA isomerase: fadB.
3-Methylcrotonyl-CoA <=> 3-Hydroxyisovaleryl-CoA. 3-Hydroxyisovaleryl-CoA <=> 3-Methylcrotonyl-CoA + H2O (R04137, EC 4.2.1.17). Catalysed by 3-hydroxyacyl-CoA dehydrogenase / enoyl-CoA hydratase / 3-hydroxybutyryl-CoA epimerase: fadJ; 3-hydroxyacyl-CoA dehydrogenase / enoyl-CoA hydratase / 3-hydroxybutyryl-CoA epimerase / enoyl-CoA isomerase: fadB.
L-Valine <=> 3-Methyl-2-oxobutanoic acid. L-Valine + 2-Oxoglutarate <=> 3-Methyl-2-oxobutanoic acid + L-Glutamate (R01214, EC 2.6.1.42). Catalysed by branched-chain amino acid aminotransferase: ilvE.
L-Isoleucine <=> (S)-3-Methyl-2-oxopentanoic acid. L-Isoleucine + 2-Oxoglutarate <=> (S)-3-Methyl-2-oxopentanoic acid + L-Glutamate (R02199, EC 2.6.1.42). Catalysed by branched-chain amino acid aminotransferase: ilvE.
